Photosynthesis > photophosphorylation > cyclic electron flow > PGR5-PGRL1 complex
Ananas comosus, MapMan bin assignment (PLAZA 5.0)

Identifier: 1.1.6.1
Parent bin: Photosynthesis > photophosphorylation > cyclic electron flow
Child terms with annotated genes: Photosynthesis > photophosphorylation > cyclic electron flow > PGR5-PGRL1 complex > component PGR5 (2); Photosynthesis > photophosphorylation > cyclic electron flow > PGR5-PGRL1 complex > component PGRL1 (1)

Photosynthesis > photophosphorylation > cyclic electron flow > PGR5-PGRL1 complex > component PGR5 (2):
- LOC109703740 (protein PROTON GRADIENT REGULATION 5, chloroplastic)
- LOC109727065 (protein PROTON GRADIENT REGULATION 5, chloroplastic-like)

Photosynthesis > photophosphorylation > cyclic electron flow > PGR5-PGRL1 complex > component PGRL1 (1):
- Aco015718
